Glycolysis in Alteromonas marina

Class: Carbohydrate degradation. Proteins placed by automatic annotation (unreviewed entries).

Sub-pathway: D-glyceraldehyde 3-phosphate and glycerone phosphate from D-glucose
Step 2 of 4: glucose-6-phosphate isomerase (EC 5.3.1.9). Genes: pgi (RJ41_07295, A0A0B3YB93)
  alpha-D-glucose 6-phosphate = beta-D-fructose 6-phosphate [RHEA:11816]
Step 3 of 4: 6-phosphofructokinase (EC 2.7.1.11). Genes: RJ41_10530 (A0A0B3YEP9)
  beta-D-fructose 6-phosphate + ATP = beta-D-fructose 1,6-bisphosphate + ADP + H(+) [RHEA:16109]

Sub-pathway: D-glyceraldehyde 3-phosphate from glycerone phosphate
Step 1 of 1: triose-phosphate isomerase (EC 5.3.1.1). Genes: tpiA (RJ41_11125, A0A0B3Y838)
  D-glyceraldehyde 3-phosphate = dihydroxyacetone phosphate [RHEA:18585]

Sub-pathway: pyruvate from D-glyceraldehyde 3-phosphate
Step 2 of 5: phosphoglycerate kinase (EC 2.7.2.3). Genes: pgk (RJ41_08950, A0A0B3XVK1)
  (2R)-3-phosphoglycerate + ATP = (2R)-3-phospho-glyceroyl phosphate + ADP [RHEA:14801]
Step 3 of 5: phosphoglycerate mutase (2,3-diphosphoglycerate-dependent) (EC 5.4.2.11); phosphoglycerate mutase (2,3-diphosphoglycerate-independent) (EC 5.4.2.12). Genes: gpmA (RJ41_04985, A0A0B3YE25)
  (2R)-2-phosphoglycerate = (2R)-3-phosphoglycerate [RHEA:15901]
Step 4 of 5: phosphopyruvate hydratase (EC 4.2.1.11). Genes: eno (RJ41_17165, A0A0B3XYI3)
  (2R)-2-phosphoglycerate = phosphoenolpyruvate + H2O [RHEA:10164]
Step 5 of 5: pyruvate kinase (EC 2.7.1.40). Genes: RJ41_02315 (A0A0B3ZGF6)
  pyruvate + ATP = phosphoenolpyruvate + ADP + H(+) [RHEA:18157]

Not placed at a step:
Other members. Genes: RJ41_08945 (A0A0B3Z5K1)
